One subsystem of AGORA2 Desulfovibrio legallii KHC7, a genome-scale metabolic model of Desulfovibrio legallii KHC7, version 2.01: 11 reactions and 11 genes.

1. adenylsuccinate lyase, EC 4.3.2.2
   N6-(1,2-Dicarboxyethyl)-AMP ⇌ AMP + Fumarate  (cytosol)
   Genes: BLS55_RS01435
   Rhea 16856; KEGG R01083; MetaNetX MNXR95493

2. adenylosuccinate lyase, EC 4.3.2.2
   (S)-2-[5-Amino-1-(5-phospho-D-ribosyl)imidazole-4-carboxamido]succinate ⇌ 5-Amino-1-(5-Phospho-D-ribosyl)imidazole-4-carboxamide + Fumarate  (cytosol)
   Genes: BLS55_RS01435
   MetaNetX MNXR95494

3. Phosphoribosylaminoimidazolecarboxamide Formyltransferase, EC 2.1.2.3
   10-Formyltetrahydrofolate + 5-Amino-1-(5-Phospho-D-ribosyl)imidazole-4-carboxamide ⇌ 5-Formamido-1-(5-phospho-D-ribosyl)imidazole-4-carboxamide + 5,6,7,8-Tetrahydrofolate  (cytosol)
   Genes: BLS55_RS01920 and (BLS55_RS05760 or BLS55_RS01920)
   Rhea 22195; KEGG R04560; MetaNetX MNXR95639

4. IMP Cyclohydrolase, EC 2.1.2.3, 3.5.4.10
   H2O + IMP ⇌ 5-Formamido-1-(5-phospho-D-ribosyl)imidazole-4-carboxamide  (cytosol)
   Genes: BLS55_RS01920 and (BLS55_RS01920 or BLS55_RS05760)
   Rhea 18448; KEGG R01127; MetaNetX MNXR100783

5. Glutamine Phosphoribosyldiphosphate Amidotransferase, EC 2.4.2.14
   L-glutamine + H2O + 5-Phospho-alpha-D-ribose 1-diphosphate → L-glutamate + Diphosphate + 5-Phospho-beta-D-ribosylamine  (cytosol)
   Genes: BLS55_RS10225
   Rhea 14908; KEGG R01072; MetaNetX MNXR100287

6. phosphoribosylglycinamide synthetase, EC 6.3.4.13
   ATP + Glycine + 5-Phospho-beta-D-ribosylamine → ADP + N1-(5-Phospho-D-ribosyl)glycinamide + H+ + phosphate  (cytosol)
   Genes: BLS55_RS04385
   MetaNetX MNXR69784

7. phosphoribosylglycinamide formyltransferase, irreversible, EC 2.1.2.2
   10-Formyltetrahydrofolate + N1-(5-Phospho-D-ribosyl)glycinamide → N2-Formyl-N1-(5-phospho-D-ribosyl)glycinamide + H+ + 5,6,7,8-Tetrahydrofolate  (cytosol)
   Genes: BLS55_RS08250
   MetaNetX MNXR2551

8. Phosphoribosylformylglycinamidine Synthase, EC 6.3.5.3
   ATP + N2-Formyl-N1-(5-phospho-D-ribosyl)glycinamide + L-glutamine + H2O → ADP + 2-(Formamido)-N1-(5-phospho-D-ribosyl)acetamidine + L-glutamate + H+ + phosphate  (cytosol)
   Genes: BLS55_RS08560 and BLS55_RS05065 and BLS55_RS08560
   MetaNetX MNXR103165

9. phosphoribosylaminoimidazole synthase, EC 6.3.3.1
   ATP + 2-(Formamido)-N1-(5-phospho-D-ribosyl)acetamidine → ADP + 5-amino-1-(5-phospho-D-ribosyl)imidazole + 2 H+ + phosphate  (cytosol)
   Genes: BLS55_RS01910
   MetaNetX MNXR103157

10. Phosphoribosylaminoimidazole carboxylase, EC 4.1.1.21
   5-amino-1-(5-phospho-D-ribosyl)imidazole + ATP + Bicarbonate → 5-amino-1-(5-phospho-D-ribosyl)imidazole-4-carboxylate + ADP + H+ + phosphate  (cytosol)
   Genes: unknown gene and BLS55_RS04380
   MetaNetX MNXR79878

11. phosphoribosylaminoimidazolesuccinocarboxamide synthase, EC 6.3.2.6
   5-amino-1-(5-phospho-D-ribosyl)imidazole-4-carboxylate + L-aspartate + ATP → (S)-2-[5-Amino-1-(5-phospho-D-ribosyl)imidazole-4-carboxamido]succinate + ADP + H+ + phosphate  (cytosol)
   Genes: BLS55_RS04030
   MetaNetX MNXR103158

Genes: BLS55_RS01435, BLS55_RS01920, BLS55_RS05760, BLS55_RS04380, BLS55_RS08250, BLS55_RS10225, BLS55_RS04385, BLS55_RS01910, BLS55_RS04030, BLS55_RS08560, BLS55_RS05065

Subsystem: Purine synthesis